Glycerol degradation via glycerol kinase pathway in Halomicrobium zhouii

Class: Polyol metabolism. Proteins placed by automatic annotation (unreviewed entries).

Sub-pathway: sn-glycerol 3-phosphate from glycerol
Step 1 of 1: glycerol kinase (EC 2.7.1.30). Genes: glpK (SAMN05216559_3086, A0A1I6LTC7)
  glycerol + ATP = sn-glycerol 3-phosphate + ADP + H(+) [RHEA:21644]

Sub-pathway: glycerone phosphate from sn-glycerol 3-phosphate (anaerobic route)
Step 1 of 1: glycerol-3-phosphate dehydrogenase (EC 1.1.5.3). Genes: SAMN05216559_3087 (A0A1I6LTI2)
  a quinone + sn-glycerol 3-phosphate = dihydroxyacetone phosphate + a quinol [RHEA:18977]
